RNA biosynthesis > RNA polymerase II-dependent transcription > transcription co-activation > TFIId complex > component TAF4
Oryza sativa Kitaake, MapMan bin assignment (PLAZA 5.0)

Identifier: 15.3.4.2.4
Parent bin: RNA biosynthesis > RNA polymerase II-dependent transcription > transcription co-activation > TFIId complex

Genes assigned to this bin (2):
- OsKitaake02g270900
- OsKitaake03g228000
